L-kynurenine degradation in Micromonospora echinofusca

Class: Amino-acid degradation. Proteins placed by automatic annotation (unreviewed entries).

Sub-pathway: L-alanine and anthranilate from L-kynurenine
Step 1 of 1: kynureninase (EC 3.7.1.3). Genes: kynU (GA0070610_0837, A0A1C5G421)
  L-kynurenine + H2O = anthranilate + L-alanine + H(+) [RHEA:16813]
  3-hydroxy-L-kynurenine + H2O = 3-hydroxyanthranilate + L-alanine + H(+) [RHEA:25143]
